Organism: Actinacidiphila guanduensis. Proteins placed by automatic annotation (unreviewed entries).

Sub-pathway: sn-glycerol 3-phosphate from glycerol
Step 1 of 1: glycerol kinase (EC 2.7.1.30). Genes: glpK (SAMN05216259_10238, A0A1G9X926), glpK (SAMN05216259_111186, A0A1H0LEX3)
  glycerol + ATP = sn-glycerol 3-phosphate + ADP + H(+) [RHEA:21644]

Pathway: glycerol degradation via glycerol kinase pathway (polyol metabolism) in Actinacidiphila guanduensis.
